A KEGG organism pathway
Organism: Rothia dentocariosa (Prokaryotes > Bacteria > Actinomycetota > Rothia)
Projected from a reference pathway through KEGG orthologs, so not all of it need apply to this organism.

Reactions
D-Glucose 1-phosphate => UDP-glucose. UTP + D-Glucose 1-phosphate <=> Diphosphate + UDP-glucose (R00289, EC 2.7.7.9). Catalysed by UTP--glucose-1-phosphate uridylyltransferase: galU (HMPREF0733_10210).
D-Glucose 6-phosphate <=> D-Fructose 6-phosphate (R00771, EC 5.3.1.9). Catalysed by glucose-6-phosphate isomerase: pgi (HMPREF0733_10146).
alpha,alpha'-Trehalose 6-phosphate => D-Glucose + D-Glucose 6-phosphate. H2O + alpha,alpha'-Trehalose 6-phosphate <=> D-Glucose + D-Glucose 6-phosphate (R00837, EC 3.2.1.93). Catalysed by trehalose-6-phosphate hydrolase: HMPREF0733_11187.
alpha,alpha-Trehalose => alpha,alpha'-Trehalose 6-phosphate. alpha,alpha-Trehalose + Protein N(pi)-phospho-L-histidine <=> alpha,alpha'-Trehalose 6-phosphate + Protein histidine (R02780, EC 2.7.1.201). Catalysed by sugar PTS system EIIA component: HMPREF0733_10792.
6-Phospho-beta-D-glucosyl-(1,4)-D-glucose => D-Glucose 6-phosphate + D-Glucose. 6-Phospho-beta-D-glucosyl-(1,4)-D-glucose + H2O <=> D-Glucose + D-Glucose 6-phosphate (R00839, EC 3.2.1.86). Catalysed by 6-phospho-beta-glucosidase: bglH (HMPREF0733_12043).
Maltose => Maltose 6'-phosphate. Protein N(pi)-phospho-L-histidine + Maltose <=> Protein histidine + Maltose 6'-phosphate (R04111, EC 2.7.1.208). Catalysed by alpha-glucoside PTS system EIICB component: glvC (HMPREF0733_10217); sugar PTS system EIIA component: HMPREF0733_10792.
Maltose 6'-phosphate => Maltose. Maltose 6'-phosphate + H2O <=> Maltose + Orthophosphate (R10486, EC 3.1.3.90). Catalysed by maltose 6'-phosphate phosphatase: HMPREF0733_10218.
Dextrin => D-Glucose. Dextrin + H2O <=> D-Glucose + Dextrin (R01791, EC 3.2.1.10). Catalysed by oligo-1,6-glucosidase: malL (HMPREF0733_10219), malL (HMPREF0733_10220).
Sucrose => D-Glucose + D-Fructose. Sucrose + H2O <=> D-Fructose + D-Glucose (R00801, EC 3.2.1.10, 3.2.1.26). Catalysed by oligo-1,6-glucosidase: malL; beta-fructofuranosidase: HMPREF0733_10340.
D-Fructose => D-Fructose 6-phosphate. ATP + D-Fructose <=> ADP + D-Fructose 6-phosphate (R00760, EC 2.7.1.4). Catalysed by fructokinase: HMPREF0733_10821.
Sucrose => Sucrose 6-phosphate. Sucrose + Protein N(pi)-phospho-L-histidine <=> Sucrose 6-phosphate + Protein histidine (R00811, EC 2.7.1.211). Catalysed by sucrose PTS system EIIBCA or EIIBC component: HMPREF0733_10339.
Sucrose 6-phosphate => D-Fructose + D-Glucose 6-phosphate. Sucrose 6-phosphate + H2O <=> D-Fructose + D-Glucose 6-phosphate (R03921, EC 3.2.1.26). Catalysed by beta-fructofuranosidase: HMPREF0733_10340.
Isomaltose => D-Glucose. Isomaltose + H2O <=> alpha-D-Glucose + D-Glucose (R01718, EC 3.2.1.10). Catalysed by oligo-1,6-glucosidase: malL.

Name of this pathway: Starch and sucrose metabolism - Rothia dentocariosa
KEGG pathway rdn00500
Class: Metabolism > Carbohydrate metabolism
